3,4-dihydroxybenzoate biosynthesis in Pseudooceanicola albus

Class: Aromatic compound metabolism. Proteins placed by automatic annotation (unreviewed entries).

Sub-pathway: 3,4-dihydroxybenzoate from 3-dehydroquinate
Step 2 of 2: 3-dehydroshikimate dehydratase (EC 4.2.1.118). Genes: GR170_13815 (A0A6L7G4J4)
  3-dehydroshikimate = 3,4-dihydroxybenzoate + H2O [RHEA:24848]
